# Cellular respiration > oxidative phosphorylation > ATP synthase complex > membrane MF0 subcomplex > subunit A6L

Organism: Secale cereale
Source: MapMan bin assignment (PLAZA 5.0)

Genes assigned to this bin (4):
GWHGASIY042562, GWHGASIY037170, GWHGASIY039321, GWHGASIY036892

Identifier: 2.4.6.1.6
Parent bin: Cellular respiration > oxidative phosphorylation > ATP synthase complex > membrane MF0 subcomplex
